CTP biosynthesis via de novo pathway in Leisingera methylohalidivorans DSM 14336

Class: Pyrimidine metabolism. Proteins placed by automatic annotation (unreviewed entries).

Sub-pathway: UDP from UMP (UMPK route)
Step 1 of 1: UMP kinase (EC 2.7.4.22). Genes: pyrH (METH_10240, V9VUL5)
  UMP + ATP = UDP + ADP [RHEA:24400]

Sub-pathway: CTP from UDP
Step 2 of 2: CTP synthase (glutamine hydrolyzing) (EC 6.3.4.2). Genes: pyrG (METH_05500, V9VRC7)
  UTP + L-glutamine + ATP + H2O = CTP + L-glutamate + ADP + phosphate + 2 H(+) [RHEA:26426]
  L-glutamine + H2O = L-glutamate + NH4(+) [RHEA:15889]
  UTP + NH4(+) + ATP = CTP + ADP + phosphate + 2 H(+) [RHEA:16597]
